Organism: Tanticharoenia sakaeratensis NBRC 103193. Proteins placed by automatic annotation (unreviewed entries).

Sub-pathway: L-tryptophan from chorismate
Step 1 of 5: anthranilate synthase (EC 4.1.3.27). Genes: trpE (Tasa_009_144, A0A0D6MI84)
  chorismate + L-glutamine = anthranilate + pyruvate + L-glutamate + H(+) [RHEA:21732]
Step 2 of 5: anthranilate phosphoribosyltransferase (EC 2.4.2.18). Genes: trpD (Tasa_009_146, A0A0D6MIP0)
  N-(5-phospho-beta-D-ribosyl)anthranilate + diphosphate = 5-phospho-alpha-D-ribose 1-diphosphate + anthranilate [RHEA:11768]
Step 3 of 5: phosphoribosylanthranilate isomerase (EC 5.3.1.24). Genes: trpF (Tasa_010_008, A0A0D6MIZ7)
  N-(5-phospho-beta-D-ribosyl)anthranilate = 1-(2-carboxyphenylamino)-1-deoxy-D-ribulose 5-phosphate [RHEA:21540]
Step 4 of 5: indole-3-glycerol-phosphate synthase (EC 4.1.1.48). Genes: trpC (Tasa_009_147, A0A0D6MIB3)
  1-(2-carboxyphenylamino)-1-deoxy-D-ribulose 5-phosphate + H(+) = (1S,2R)-1-C-(indol-3-yl)glycerol 3-phosphate + CO2 + H2O [RHEA:23476]
Step 5 of 5: tryptophan synthase (EC 4.2.1.20). Genes: trpA (Tasa_028_014, A0A0D6MLT9), trpB (Tasa_028_015, A0A0D6MMX2)
  (1S,2R)-1-C-(indol-3-yl)glycerol 3-phosphate + L-serine = D-glyceraldehyde 3-phosphate + L-tryptophan + H2O [RHEA:10532]

Pathway: L-tryptophan biosynthesis (amino-acid biosynthesis) in Tanticharoenia sakaeratensis NBRC 103193.
